Organism: Sphingobacterium lactis. Proteins placed by automatic annotation (unreviewed entries).

Sub-pathway: XMP from IMP
Step 1 of 1: IMP dehydrogenase (EC 1.1.1.205). Genes: guaB (SAMN05421877_105192, A0A1H5Y0U2)
  IMP + NAD(+) + H2O = XMP + NADH + H(+) [RHEA:11708]

Pathway: XMP biosynthesis via de novo pathway (purine metabolism) in Sphingobacterium lactis.
